A KEGG organism pathway
Organism: Pseudomyrmex gracilis (graceful twig ant) (Eukaryotes > Animals > Insects > Hymenoptera)
Genes are placed on KEGG's reference pathway by orthology. The organism may not use every step.

## Genes
- fab1 (109856183): 1-phosphatidylinositol 3-phosphate 5-kinase isoform X1 [K00921; EC 2.7.1.150]
- 109852248: lipase 3-like isoform X1 [K01052; EC 3.1.1.13]
- 109852718: lipase 3-like isoform X1 [K01052; EC 3.1.1.13]
- 109852732: lipase 3-like [K01052; EC 3.1.1.13]
- 109854888: lipase 3-like [K01052; EC 3.1.1.13]
- 109857701: lipase 3-like isoform X1 [K01052; EC 3.1.1.13]
- 109859720: lipase 3-like [K01052; EC 3.1.1.13]
- Ppt2 (109852647): lysosomal thioesterase PPT2 homolog isoform X1 [K01074; EC 3.1.2.22]
- Ppt1 (109859569): palmitoyl-protein thioesterase 1 [K01074; EC 3.1.2.22]
- 109852204: arylsulfatase B-like [K01135; EC 3.1.6.12]
- 109856743: arylsulfatase B [K01135; EC 3.1.6.12]
- 109857397: arylsulfatase B-like [K01135; EC 3.1.6.12]
- Ids (109860994): iduronate 2-sulfatase isoform X1 [K01136; EC 3.1.6.13]
- 109857431: N-acetylglucosamine-6-sulfatase-like [K01137; EC 3.1.6.14]
- DNaseII (109858774): plancitoxin-1 [K01158; EC 3.1.22.1]
- beta-Man (109853251): beta-mannosidase [K01192; EC 3.2.1.25]
- 109852345: beta-glucuronidase-like isoform X1 [K01195; EC 3.2.1.31]
- 109856266: uncharacterized protein LOC109856266 [K01197; EC 3.2.1.35]
- 109855721: glucosylceramidase-like [K01201; EC 3.2.1.45]
- 109855722: glucosylceramidase-like isoform X1 [K01201; EC 3.2.1.45]
- 109855723: glucosylceramidase-like [K01201; EC 3.2.1.45]
- 109855724: glucosylceramidase-like isoform X1 [K01201; EC 3.2.1.45]
- 109863992: glucosylceramidase-like isoform X1 [K01201; EC 3.2.1.45]
- 109855212: alpha-N-acetylgalactosaminidase [K01204; EC 3.2.1.49]
- Naglu (109864232): alpha-N-acetylglucosaminidase [K01205; EC 3.2.1.50]
- Fuca (109859586): alpha-L-fucosidase [K01206; EC 3.2.1.51]
- CtsL1 (109861995): cathepsin L [K01365; EC 3.4.22.15]
- 109858737: uncharacterized protein LOC109858737 [K01373; EC 3.4.22.41]
- 109851729: cathepsin O-like [K01374; EC 3.4.22.42]
- cathD (109852740): lysosomal aspartic protease-like [K01379; EC 3.4.23.5]
- 109861480: N(4)-(Beta-N-acetylglucosaminyl)-L-asparaginase [K01444; EC 3.5.1.26]
- Sgsh (109858431): N-sulphoglucosamine sulphohydrolase [K01565; EC 3.10.1.1]
- VhaSFD (109859993): V-type proton ATPase subunit H isoform X1 [K02144]
- 109856838: V-type proton ATPase catalytic subunit A [K02145; EC 7.1.2.2]
- VhaAC39-1 (109856659): V-type proton ATPase subunit d [K02146]
- Vha55 (109854683): V-type proton ATPase subunit B [K02147]
- Vha44 (109861664): V-type proton ATPase subunit C [K02148]
- 109852365: V-type proton ATPase subunit D-like [K02149]
- Vha36-1 (109855056): V-type proton ATPase subunit D [K02149]
- Vha26 (109857885): V-type proton ATPase subunit E [K02150]
- Vha14-1 (109853226): V-type proton ATPase subunit F 1 [K02151]
- Vha13 (109858243): V-type proton ATPase subunit G [K02152]
- 109856213: V-type proton ATPase subunit e 2-like [K02153]
- Vha100-2 (109856711): V-type proton ATPase 116 kDa subunit a [K02154]
- Vha100-1 (109863928): V-type proton ATPase 116 kDa subunit a-like isoform X1 [K02154]
- Vha16 (109851926): V-type proton ATPase 16 kDa proteolipid subunit [K02155]
- VhaPPA1-1 (109852601): V-type proton ATPase 21 kDa proteolipid subunit [K03661]
- 109853682: uncharacterized protein LOC109853682 [K03662]
- Lamtor3 (109852559): ragulator complex protein LAMTOR3 [K04370]
- Chc (109854635): clathrin heavy chain [K04646]
- 109852700: mucolipin 3 [K04994]
- ClC-b (109854377): H(+)\/Cl(-) exchange transporter 7 [K05016]
- 109859196: ATP-binding cassette, subfamily A (ABC1), member 5 [K05648]
- 109859496: group XV phospholipase A2-like [K06129; EC 3.1.1.5]
- 109857939: CD63 antigen-like [K06497]
- 109857941: CD63 antigen-like [K06497]
- 109857942: CD63 antigen-like [K06497]
- 109858462: CD63 antigen-like [K06497]
- 109858490: CD63 antigen [K06497]
- Lamp1 (109853598): lysosome-associated membrane glycoprotein 1-like isoform X1 [K06528]
- Lerp (109854383): cation-independent mannose-6-phosphate receptor [K06564]
- Tor (109859730): serine/threonine-protein kinase mTOR [K07203; EC 2.7.11.1]
- raptor (109858433): regulatory associated protein of mTOR [K07204]
- Rab7 (109861385): ras-related protein rab7 [K07897; EC 3.6.5.2]
- Arl8 (109863566): ADP-ribosylation factor-like protein 8 [K07955]
- Gnptab (109858480): N-acetylglucosamine-1-phosphotransferase subunits alpha/beta isoform X1 [K08239; EC 2.7.8.17]
- Lst8 (109852493): target of rapamycin complex subunit LST8 [K08266]
- Blos4 (109859987): biogenesis of lysosome-related organelles complex 1 subunit 4 [K08366]
- Syx17 (109852312): syntaxin 17 [K08491]
- Snap29 (109853214): synaptosomal-associated protein 29 [K08509]
- Vamp7 (109863709): vesicle-associated membrane protein 7 [K08515]
- Mitf (109860161): microphthalmia-associated transcription factor [K09455]
- 109856486: cation-dependent mannose-6-phosphate receptor-like isoform X1 [K10089]
- 109852282: heparan-alpha-glucosaminide N-acetyltransferase-like isoform X1 [K10532; EC 2.3.1.78]
- 109855753: heparan-alpha-glucosaminide N-acetyltransferase-like [K10532; EC 2.3.1.78]
- AP-2alpha (109853195): AP-2 complex subunit alpha [K11824]
- AP-2mu (109864154): AP-2 complex subunit mu-1 [K11826]
- AP-2sigma (109858429): AP-2 complex subunit sigma-1 [K11827]
- Picot (109859281): putative inorganic phosphate cotransporter isoform X1 [K12301]
- Cln7 (109854977): MFS transporter, DHA1 family, ceroid-lipofuscinosis neuronal protein 7 [K12307]
- 109851941: beta-galactosidase [K12309; EC 3.2.1.23]
- LManII (109858269): lysosomal alpha-mannosidase [K12311; EC 3.2.1.24]
- 109856932: lysosomal alpha-glucosidase-like [K12316; EC 3.2.1.20]
- 109853579: sphingomyelin phosphodiesterase-like [K12350; EC 3.1.4.12]
- 109857475: sphingomyelin phosphodiesterase [K12350; EC 3.1.4.12]
- Hexo1 (109855919): chitooligosaccharidolytic beta-N-acetylglucosaminidase [K12373; EC 3.2.1.52]
- 109859778: beta-hexosaminidase subunit beta-like [K12373; EC 3.2.1.52]
- Sap-r (109853052): prosaposin [K12382]
- Ctns (109856610): cystinosin homolog isoform X1 [K12386]
- 109856623: uncharacterized protein LOC109856623 [K12386]
- Cln3 (109858371): battenin [K12389]
- AP-1gamma (109855474): AP-1 complex subunit gamma-1 [K12391]
- AP-1-2beta (109864072): AP-1 complex subunit beta-1 [K12392]
- AP-1mu (109858234): AP-1 complex subunit mu [K12393]
- AP-1sigma (109853640): AP-1 complex subunit sigma 1/2 [K12394]
- garnet (109859073): AP-3 complex subunit delta [K12396]
- rb (109861716): AP-3 complex subunit beta [K12397]
- carmine (109859943): AP-3 complex subunit mu [K12398]
- or (109852409): AP-3 complex subunit sigma [K12399]
- Gga (109852465): ADP-ribosylation factor-binding protein GGA [K12404]
- 109852488: MD-2-related lipid-recognition protein-like [K13443]
- 109855086: protein NPC2 homolog [K13443]
- 109864061: sulfatase-modifying factor 1 [K13444; EC 1.8.3.7]
- 109856335: proton-coupled amino acid transporter-like protein pathetic [K14209]
- 109857705: lysosomal acid phosphatase-like [K14410; EC 3.1.3.2]
- 109862723: prostatic acid phosphatase-like isoform X1 [K14410; EC 3.1.3.2]
- 109857653: solute carrier family 38 (sodium-coupled neutral amino acid transporter), member 9 [K14995]
- PRAS40 (109853289): proline-rich AKT1 substrate 1 [K16184]
- RagA-B (109854086): Ras-related GTP-binding protein A/B [K16185]
- RagC-D (109864139): Ras-related GTP-binding protein C/D [K16186]
- Lamtor5 (109852326): ragulator complex protein LAMTOR5 [K16344]
- Blos2 (109857820): biogenesis of lysosome-related organelles complex 1 subunit 2 [K16750]
- Tpcn1 (109859951): two pore calcium channel protein 1 [K16896]
- Vps26 (109864169): vacuolar protein sorting-associated protein 26A/B [K18466]
- Vps29 (109855202): vacuolar protein sorting-associated protein 29 [K18467]
- Vps35 (109855230): vacuolar protein sorting-associated protein 35 [K18468]
- SPG11 (109860692): spatacsin [K19026]
- Sptz (109852609): zinc finger FYVE domain-containing protein 26 [K19027]
- Vps13 (109859054): vacuolar protein sorting-associated protein 13C isoform X1 [K19525]
- Snapin (109857494): SNARE-associated protein Snapin [K20002]
- 109856465: oxysterol-binding protein-related protein 1/2 [K20174]
- Vps11 (109853075): vacuolar protein sorting-associated protein 11 [K20179]
- Vps16A (109858728): vacuolar protein sorting-associated protein 16 [K20180]
- dor (109855019): vacuolar protein sorting-associated protein 18 [K20181]
- car (109863547): vacuolar protein sorting-associated protein 33A [K20182]
- Vps39 (109853450): Vam6/Vps39-like protein vacuolar protein sorting-associated protein 39 [K20183]
- lt (109853880): vacuolar protein sorting-associated protein 41 [K20184]
- Blos1 (109857822): biogenesis of lysosome-related organelles complex 1 subunit 1 [K20185]
- Muted (109852182): biogenesis of lysosome-related organelles complex 1 subunit 5 [K20187]
- Pldn (109860772): biogenesis of lysosome-related organelles complex 1 subunit 6 [K20188]
- Dysb (109859641): dysbindin [K20189]
- Lamtor1 (109859767): ragulator complex protein LAMTOR1 [K20397]
- Lamtor2 (109858884): ragulator complex protein LAMTOR2 [K20398]
- Lamtor4 (109860432): ragulator complex protein LAMTOR4 [K20399]
- Tti1 (109860495): TELO2-interacting protein 1 [K20403]
- Osbp (109854554): oxysterol-binding protein 1 [K20456]
- 109854951: KxDL motif-containing protein 1 [K20818]
- BORCS5 (109864015): BLOC-1 related complex subunit 5 [K20819]
- BORCS6 (109859254): BLOC-1 related complex subunit 6 [K20820]
- BORCS7 (109860061): BLOC-1 related complex subunit 7 [K20821]
- 109861541: BLOC-1 related complex subunit 8 [K20822]
- Mvl (109862085): natural resistance-associated macrophage protein 2 [K21398]
- FIG4 (109859101): phosphatidylinositol 3,5-bisphosphate 5-phosphatase [K22913; EC 3.1.3.-]
- Plekhm1 (109857090): pleckstrin homology domain-containing family M member 1 [K23282]
- Rbcn-3A (109859354): rabconnectin-3a [K24155]
- rogdi (109861077): protein rogdi [K24628]
- Rbcn-3B (109861965): rabconnectin-3b [K24738]
- mtd (109856571): nuclear receptor coactivator 7 [K25442]
- anchor (109851955): lysosomal cholesterol signaling protein [K28455]

The pathway described above: Lysosome - Pseudomyrmex gracilis (graceful twig ant)
KEGG pathway pgc04142
Class: Cellular Processes > Transport and catabolism
